Trehalose biosynthesis in Blastococcus saxobsidens

Class: Glycan biosynthesis. Proteins placed by automatic annotation (unreviewed entries).

Member: trehalose-phosphatase (EC 3.1.3.12). Genes: BKA19_3468 (A0A4Q7YBB8)
  alpha,alpha-trehalose 6-phosphate + H2O = alpha,alpha-trehalose + phosphate [RHEA:23420]
Other members. Genes: BKA19_1967 (A0A4Q7Y5R7)
